Organism: Solanum tuberosum
Source: MapMan bin assignment (Mercator4 v7, UniTato)

Genes assigned to this bin (3):
- Soltu.DM.07G011940
- Soltu.DM.07G011950
- Soltu.DM.12G025920

MapMan bin: 5 > 2 > 2 > 1 > 1
Identifier: 5.2.2.1.1
Parent bin: Lipid metabolism > glycerolipid metabolism > triacylglycerol biosynthesis > acyl-CoA:diacylglycerol acyltransferase activities
